RNA biosynthesis > organelle machinery > RNA polymerase activities > plastid-encoded RNA polymerase (PEP) complex > core components > core component RpoB
Vanilla planifolia, MapMan bin assignment (PLAZA 5.0)

Identifier: 15.6.1.2.1.2
Parent bin: RNA biosynthesis > organelle machinery > RNA polymerase activities > plastid-encoded RNA polymerase (PEP) complex > core components

Genes assigned to this bin (1):
- HPP92_028444
